Organism: Triticum urartu
Source: WheataCyc enzyme list, placed on PMN pathways by enzyme name (computationally predicted pathway/genome database)

Steps:
1. phosphoenolpyruvate + D-erythrose 4-phosphate + H2O => 3-deoxy-D-arabino-heptulosonate 7-phosphate + phosphate (EC 2.5.1.54)
   enzyme: 3-deoxy-7-phosphoheptulonate synthase, encoded by TuG1812G0700004455.01, TuG1812G0200001719.01, TuG1812G0100002559.01
2. 3-deoxy-D-arabino-heptulosonate 7-phosphate => 3-dehydroquinate + phosphate (EC 4.2.3.4)
   enzyme: 3-dehydroquinate synthase, encoded by TuG1812G0500003558.01

Genes (4): TuG1812G0700004455.01, TuG1812G0200001719.01, TuG1812G0100002559.01, TuG1812G0500003558.01

Pathway name: 3-dehydroquinate biosynthesis I

Identifier: PWY-6164
Pathway class: 3-Dehydroquinate Biosynthesis
Part of: chorismate biosynthesis I
Linked pathways: D-erythrose 4-phosphate -> pentose phosphate pathway (non-oxidative branch); 3-dehydroquinate -> chorismate biosynthesis from 3-dehydroquinate; phosphoenolpyruvate -> Glycolysis
Evidence in the reference record: experimental

Summary (from the reference record of this pathway):
Chorismate is an intermediate in the synthesis of three amino acids: L-phenylalanine, L-tyrosine and L-tryptophan. In addition it is a precursor of folic acid, ubiquinone, menaquinone, and enterochelin [PMID 4200844]. Chorismate is synthesized from 3-dehydroquinate, which can be synthesized in different pathways in different organisms. In this pathway, which describes 3-dehydroquinate biosynthesis in bacteria, it is synthesized from the common central metabolism intermediate D-erythrose 4-phosphate in two steps. The pathway describes the first part of the shikimate pathway (see chorismate biosynthesis I), and is found in prokaryotes (mostly bacteria) and several eukaryotes, including ascomycete fungi, apicomplexans, plants and algae [PMID 16963634]. In Escherichia coli, the first reaction in the pathway is catalyzed by three separate enzymes, each of which is subject to feedback inhibition by one of the three amino acids that are synthesized from chorismate - L-phenylalanine, L-tyrosine and L-tryptophan. The enzyme subject to regulation by tryptophan (encoded by aroH) cannot be inhibited more than 60 percent, ensuring that sufficient enzymatic activity is present to permit synthesis of the other four metabolites synthesized from chorismate even in the presence of all three amino acids.
